Organism: Palleronia sediminis. Proteins placed by automatic annotation (unreviewed entries).

Sub-pathway: S-adenosylmethioninamine from S-adenosyl-L-methionine
Step 1 of 1: adenosylmethionine decarboxylase (EC 4.1.1.50). Genes: speD (E2L08_09485, A0A4V3B9J8)
  S-adenosyl-L-methionine + H(+) = S-adenosyl 3-(methylsulfanyl)propylamine + CO2 [RHEA:15981]

Pathway: S-adenosylmethioninamine biosynthesis (amine and polyamine biosynthesis) in Palleronia sediminis.
